One subsystem of 2599927.4 (emmamglass/ProbioticsAndWomensHealth), a genome-scale metabolic model of Francisella salimarina: 7 reactions and 8 genes.
The model file names no subsystems; reactions are grouped by the subsystem or pathway that their identifiers have in BiGG, VMH, KEGG or MetaCyc, so a group may be only a fragment of its pathway.
Gene identifiers with a prefix, such as vei:Veis_0353, appear to be sequence matches in KEGG and can belong to other species.

- Indole-3-acetamide + H2O => Indoleacetate + NH3 in the cytosol. Indole Acetamide Hydrolase (EC 3.5.1.4), encoded by vei:Veis_0353 or lagg:B0E33_10030.
- Indoleacetaldehyde + H2O + NAD <=> NADH + 2 H+ + Indoleacetate in the cytosol. Indole-3-acetaldehyde:NAD+ oxidoreductase (EC 1.2.1.3), encoded by fmi:F0R74_03935.
- 2 3-Hydroxyanthranilate + 4 O2 => 2 O2- + Cinnavalininate + 2 H2O2 + 2 H+ in the cytosol. Hydorogen-peroxide:hydrogen-peroxide oxidoreductase (EC 1.11.1.21, 1.11.1.6), encoded by frt:F7308_1705 or fmi:F0R74_03910.
- 5-Hydroxyindoleacetaldehyde + H2O + NAD <=> 5-Hydroxyindoleacetate + NADH + 2 H+ in the cytosol. 5-Hydroxyindoleacetaldehyde:NAD+ oxidoreductase (EC 1.2.1.3), encoded by fmi:F0R74_03935.
- 2-Oxoadipate + NAD + CoA <=> Glutaryl-CoA + NADH + CO2 in the cytosol. 2-Oxoadipate Dehydrogenase Complex (EC 1.2.4.2, 1.8.1.4, 2.3.1.61), encoded by frt:F7308_0576.
- o-Aminomuconate + H2O => 4-Oxalocrotonate + NH3 in the cytosol. 2-Aminomuconate Aminohydrolase (EC 3.5.99.5), encoded by mmai:sS8_3505.
- Indolepyruvate + H+ <=> CO2 + Indoleacetaldehyde in the cytosol. Indolepyruvate Decarboxylase (EC 4.1.1.43, 4.1.1.74), encoded by frt:F7308_0106.

Subsystem: Tryptophan metabolism